AGORA2 Oceanobacillus caeni HM6: Glyoxylate and dicarboxylate metabolism
Organism: Oceanobacillus caeni HM6
11 reactions and 12 genes.
Reactions are grouped by the subsystem they have in other AGORA2 strains.

- Formate + NAD+ -> CO2 + NADH in the cytoplasm. Formate Dehydrogenase (EC 1.2.1.2), encoded by AFL42_RS12875.
- Oxidized ferredoxin + 2 L-glutamate <-> 2-Oxoglutarate + Reduced ferredoxin + L-glutamine in the cytoplasm. glu-L[c]:ferredoxin oxidoreductase (transaminating) (EC 1.4.7.1), encoded by AFL42_RS10505 or AFL42_RS01560.
- CoA + H+ + L-malate <-> Acetyl-CoA + glyoxylate + H2O in the cytoplasm. Glyoxylate synthase, reversible (EC 2.3.3.9), encoded by AFL42_RS01090.
- glyoxylate + H2O + NAD+ -> 2 H+ + NADH + oxalate(2-) in the cytoplasm. Glyoxylate Oxidase, encoded by AFL42_RS10025 or AFL42_RS06085 or AFL42_RS02390 or AFL42_RS02775 or AFL42_RS14915.
- glyoxylate + H+ + NADH -> glycolate + NAD+ in the cytoplasm. Glycolate dehydrogenase (NAD) (EC 1.1.1.26), encoded by AFL42_RS00870 and AFL42_RS00870.
- glyoxylate + H+ + NADPH -> glycolate + NADP+ in the cytoplasm. Glycolate Dehydrogenase (NADP) (EC 1.1.1.79), encoded by AFL42_RS00870 and AFL42_RS00870.
- H+ + L-tartrate <-> CO2 + D-glycerate in the cytoplasm. (R,R)-tartrate carboxy-lyase (D-glycerate-forming) (EC 4.1.1.73), encoded by AFL42_RS16125 and AFL42_RS16125.
- 2-Hydroxy-3-oxopropanoate + H+ + NADPH <-> D-glycerate + NADP+ in the cytoplasm. tartronate semialdehyde reductase, NADP (EC 1.1.1.60), encoded by AFL42_RS03210.
- NAD+ + L-tartrate <-> H+ + NADH + Oxaloglycolate in the cytoplasm. tartrate dehydrogenase (EC 1.1.1.93), encoded by AFL42_RS16125 and AFL42_RS16125.
- NAD+ + meso-Tartrate <-> H+ + NADH + Oxaloglycolate in the cytoplasm. meso-Tartaric acid:NAD+ oxidoreductase (EC 1.1.1.93), encoded by AFL42_RS16125 and AFL42_RS16125.
- 2-Hydroxy-3-oxopropanoate + H+ + NADH -> D-glycerate + NAD+ in the cytoplasm. tartronate semialdehyde reductase irreversible, encoded by AFL42_RS03210.

Genes: AFL42_RS12875, AFL42_RS10505, AFL42_RS01560, AFL42_RS10025, AFL42_RS06085, AFL42_RS02390, AFL42_RS02775, AFL42_RS14915, AFL42_RS01090, AFL42_RS00870, AFL42_RS16125, AFL42_RS03210